Pathway: Amino sugar and nucleotide sugar metabolism - Parazoarcus communis
KEGG pathway acom00520
Organism: Parazoarcus communis (Prokaryotes > Bacteria > Betaproteobacteria > Parazoarcus)
Projected from a reference pathway through KEGG orthologs, so not all of it need apply to this organism.
Class: Metabolism > Glycan biosynthesis and metabolism

UDP-MurNAc biosynthesis, Fru-6P => UDP-MurNAc (module M00995, complete in this genome)
Step 1: D-Fructose 6-phosphate => D-Glucosamine 6-phosphate. L-Glutamine + D-Fructose 6-phosphate <=> L-Glutamate + D-Glucosamine 6-phosphate (R00768, EC 2.6.1.16). Catalysed by glutamine---fructose-6-phosphate transaminase (isomerizing): glmS (CEW83_12430).
Step 2: D-Glucosamine 6-phosphate <=> alpha-D-Glucosamine 1-phosphate. alpha-D-Glucosamine 1-phosphate <=> D-Glucosamine 6-phosphate (R02060, EC 5.4.2.10). Catalysed by phosphoglucosamine mutase: CEW83_00015.
Step 3: alpha-D-Glucosamine 1-phosphate => N-Acetyl-alpha-D-glucosamine 1-phosphate. Acetyl-CoA + alpha-D-Glucosamine 1-phosphate <=> CoA + N-Acetyl-alpha-D-glucosamine 1-phosphate (R05332, EC 2.3.1.157). Catalysed by bifunctional UDP-N-acetylglucosamine pyrophosphorylase / glucosamine-1-phosphate N-acetyltransferase: glmU (CEW83_12435).
Step 4: N-Acetyl-alpha-D-glucosamine 1-phosphate => UDP-N-acetyl-alpha-D-glucosamine. UTP + N-Acetyl-alpha-D-glucosamine 1-phosphate <=> Diphosphate + UDP-N-acetyl-alpha-D-glucosamine (R00416, EC 2.7.7.23). Catalysed by bifunctional UDP-N-acetylglucosamine pyrophosphorylase / glucosamine-1-phosphate N-acetyltransferase: glmU.
Step 5: UDP-N-acetyl-alpha-D-glucosamine => UDP-N-acetyl-3-(1-carboxyvinyl)-D-glucosamine. Phosphoenolpyruvate + UDP-N-acetyl-alpha-D-glucosamine <=> UDP-N-acetyl-3-(1-carboxyvinyl)-D-glucosamine + Orthophosphate (R00660, EC 2.5.1.7). Catalysed by UDP-N-acetylglucosamine 1-carboxyvinyltransferase: murA (CEW83_10840).
Step 6: UDP-N-acetyl-3-(1-carboxyvinyl)-D-glucosamine => UDP-N-acetylmuramate. UDP-N-acetylmuramate + NAD+ <=> UDP-N-acetyl-3-(1-carboxyvinyl)-D-glucosamine + NADH + H+ (R03191, EC 1.3.1.98). Catalysed by UDP-N-acetylmuramate dehydrogenase: CEW83_17545. Alternatively: UDP-N-acetylmuramate + NADP+ <=> UDP-N-acetyl-3-(1-carboxyvinyl)-D-glucosamine + NADPH + H+ (R03192, EC 1.3.1.98). Catalysed by UDP-N-acetylmuramate dehydrogenase: CEW83_17545.

UDP-Glc biosynthesis, Glc => UDP-Glc (module M00549, complete in this genome)
Step 1: alpha-D-Glucose => alpha-D-Glucose 6-phosphate. ATP + alpha-D-Glucose <=> ADP + alpha-D-Glucose 6-phosphate (R01786, EC 2.7.1.2). Catalysed by glucokinase: CEW83_09665.
Step 2: alpha-D-Glucose 6-phosphate <=> D-Glucose 1-phosphate. D-Glucose 1-phosphate <=> alpha-D-Glucose 6-phosphate (R00959, EC 5.4.2.2). Catalysed by phosphomannomutase / phosphoglucomutase: CEW83_10095.
Step 3: D-Glucose 1-phosphate <=> UDP-glucose. UTP + D-Glucose 1-phosphate <=> Diphosphate + UDP-glucose (R00289, EC 2.7.7.9). Catalysed by UTP--glucose-1-phosphate uridylyltransferase: galU (CEW83_04815); UTP---glucose-1-phosphate uridylyltransferase: CEW83_08575.

GDP-Man biosynthesis, Fru-6P => GDP-Man (module M01000, complete in this genome)
Step 1: D-Fructose 6-phosphate <=> D-Mannose 6-phosphate. D-Mannose 6-phosphate <=> D-Fructose 6-phosphate (R00772, EC 5.3.1.8). Catalysed by mannose-1-phosphate guanylyltransferase / mannose-6-phosphate isomerase: CEW83_08495, CEW83_08600.
Step 2: D-Mannose 6-phosphate <=> D-Mannose 1-phosphate (R01818, EC 5.4.2.8). Catalysed by phosphomannomutase / phosphoglucomutase: CEW83_10095.
Step 3: D-Mannose 1-phosphate <=> GDP-mannose. GTP + D-Mannose 1-phosphate <=> Diphosphate + GDP-mannose (R00885, EC 2.7.7.13). Catalysed by mannose-1-phosphate guanylyltransferase / mannose-6-phosphate isomerase: CEW83_08495, CEW83_08600.

UDP-GlcA/GalA biosynthesis, UDP-Glc => UDP-GlcA => UDP-GalA (module M00999, complete in this genome)
Step 1: UDP-glucose => UDP-glucuronate. UDP-glucose + H2O + 2 NAD+ <=> UDP-glucuronate + 2 NADH + 2 H+ (R00286, EC 1.1.1.22). Catalysed by UDPglucose 6-dehydrogenase: CEW83_00580.
Step 2: UDP-glucuronate <=> UDP-D-galacturonate (R01385, EC 5.1.3.6). Catalysed by UDP-glucuronate 4-epimerase: CEW83_11585.

UDP-MurNAc biosynthesis, anhMurNAc => UDP-MurNAc (module M00996, partly present)
Step 1: 1,6-Anhydro-N-acetyl-beta-muramate => N-Acetylmuramic acid 6-phosphate. Reaction R12755. No gene is listed for this step.
Step 2: N-Acetylmuramic acid 6-phosphate => N-Acetylmuramate. Reaction R11785. No gene is listed for this step.
Step 3: N-Acetylmuramate => N-Acetylmuramic acid alpha-1-phosphate. N-Acetylmuramate + ATP <=> N-Acetylmuramic acid alpha-1-phosphate + ADP (R11024, EC 2.7.1.221). Catalysed by N-acetylmuramate 1-kinase: CEW83_20390.
Step 4: N-Acetylmuramic acid alpha-1-phosphate => UDP-N-acetylmuramate. N-Acetylmuramic acid alpha-1-phosphate + UTP <=> UDP-N-acetylmuramate + Diphosphate (R11025, EC 2.7.7.99). Catalysed by N-acetyl-alpha-D-muramate 1-phosphate uridylyltransferase: CEW83_20385.

Further reactions
- UDP-glucuronate => UDP-D-xylose. UDP-glucuronate <=> UDP-D-xylose + CO2 (R01384, EC 4.1.1.35). Catalysed by UDP-glucuronate decarboxylase: CEW83_19965.
- UDP-glucose <=> UDP-alpha-D-galactose (R00291, EC 5.1.3.2). Catalysed by UDP-glucose 4-epimerase: galE (CEW83_11745).
- UDP-N-acetyl-alpha-D-glucosamine <=> UDP-N-acetyl-D-mannosamine (R00420, EC 5.1.3.14). Catalysed by UDP-N-acetylglucosamine 2-epimerase (non-hydrolysing): CEW83_18735.
- N-Acetyl-D-glucosamine => N-Acetyl-alpha-D-glucosamine 1-phosphate. N-Acetyl-D-glucosamine + ATP <=> N-Acetyl-alpha-D-glucosamine 1-phosphate + ADP (R08968, EC 2.7.1.162, 2.7.1.-). Catalysed by N-acetylmuramate 1-kinase: CEW83_20390.
- Chitobiose => N-Acetyl-D-glucosamine. Chitobiose + H2O <=> 2 N-Acetyl-D-glucosamine (R00022, EC 3.2.1.52). Catalysed by beta-N-acetylhexosaminidase: CEW83_04225.
- alpha-D-Glucose 6-phosphate <=> beta-D-Fructose 6-phosphate (R02740, EC 5.3.1.9). Catalysed by glucose-6-phosphate isomerase: CEW83_09670.
- alpha-D-Glucose 6-phosphate <=> D-Fructose 6-phosphate (R13199, EC 5.3.1.9). Catalysed by glucose-6-phosphate isomerase: CEW83_09670.
- D-Glucose 1-phosphate => dTDP-glucose. dTTP + D-Glucose 1-phosphate <=> Diphosphate + dTDP-glucose (R02328, EC 2.7.7.24). Catalysed by glucose-1-phosphate thymidylyltransferase: rfbA (CEW83_08515).
- D-Mannose => D-Mannose 6-phosphate. Protein N(pi)-phospho-L-histidine + D-Mannose <=> Protein histidine + D-Mannose 6-phosphate (R02630, EC 2.7.1.191). Catalysed by mannose PTS system EIIA component: CEW83_17935.
- GDP-mannose => GDP-D-mannuronate. GDP-mannose + H2O + 2 NAD+ <=> GDP-D-mannuronate + 2 NADH + 2 H+ (R00880, EC 1.1.1.132). Catalysed by GDP-mannose 6-dehydrogenase: CEW83_18780.
- D-Fructose => D-Fructose 6-phosphate. ATP + D-Fructose <=> ADP + D-Fructose 6-phosphate (R00760, EC 2.7.1.4). Catalysed by fructokinase: CEW83_13995.

Compounds on the reference map, across all species
UDP-glucose; D-Glucose; UDP-N-acetyl-alpha-D-glucosamine; UDP-alpha-D-galactose; D-Fructose 6-phosphate; D-Fructose; GDP-mannose; D-Glucose 1-phosphate; N-Acetyl-D-glucosamine; D-Mannose; UDP-glucuronate; D-Xylose; UDP-D-xylose; D-Glucuronate; UDP-N-acetyl-D-galactosamine; D-Arabinose; L-Arabinose; alpha-D-Glucose; D-Mannose 6-phosphate; GDP-L-fucose; D-Glucosamine; D-Galacturonate; D-Glucosamine 6-phosphate; N-Acetyl-D-glucosamine 6-phosphate; GDP-glucose; alpha-D-Galactose 1-phosphate; Chitin; ADP-glucose; CDP-glucose; UDP-D-galacturonate; D-Mannose 1-phosphate; N-Acetyl-D-mannosamine; alpha-D-Glucose 6-phosphate; Pectin; Chitosan; dTDP-glucose; UDP-L-arabinose; GDP-D-mannuronate; alpha-D-Galactose; L-Fucose; UDP-N-acetylmuramate; N-Acetyl-D-galactosamine; UDP-N-acetyl-D-mannosamine; UDP-apiose; Chitobiose; D-Galactosamine; GDP-L-galactose; 1,4-beta-D-Xylan; Arabinan; N-Acetylmuramate; L-Fucose 1-phosphate; UDP-alpha-D-galactofuranose; alpha-D-Xylose 1-phosphate; beta-L-Arabinose 1-phosphate; 1-Phospho-alpha-D-galacturonate; N-Acetyl-D-mannosamine 6-phosphate; N-Acetyl-alpha-D-glucosamine 1-phosphate; UDP-N-acetyl-3-(1-carboxyvinyl)-D-glucosamine; D-Glucuronate 1-phosphate; D-Glucosaminide; alpha-D-Glucosamine 1-phosphate; N-Acetyl-D-galactosamine 6-phosphate; D-Galactosamine 6-phosphate; UDP-6-sulfoquinovose; GDP-L-gulose; alpha-D-Arabinopyranose 1-phosphate; N-Acetylmuramic acid 6-phosphate; GDP-D-arabinopyranose; N-Acetyl-alpha-D-galactosamine 1-phosphate; UDP-L-arabinofuranose; 1,6-Anhydro-N-acetyl-beta-muramate; N-Acetylmuramic acid alpha-1-phosphate; alpha-D-Galactosamine 1-phosphate

Modules complete in this genome
- UDP-Glc biosynthesis, Glc => UDP-Glc (M00549)
- UDP-GlcNAc biosynthesis, prokaryotes, Fru-6P => UDP-GlcNAc (M00909)
- UDP-MurNAc biosynthesis, Fru-6P => UDP-MurNAc (M00995)
- UDP-GlcA/GalA biosynthesis, UDP-Glc => UDP-GlcA => UDP-GalA (M00999)
- GDP-Man biosynthesis, Fru-6P => GDP-Man (M01000)

Related pathways
- Glycolysis / Gluconeogenesis; Pentose and glucuronate interconversions; Fructose and mannose metabolism; Galactose metabolism; Ascorbate and aldarate metabolism; Starch and sucrose metabolism; Streptomycin biosynthesis; Polyketide sugar unit biosynthesis; Acarbose and validamycin biosynthesis; Lipopolysaccharide biosynthesis; Biosynthesis of various nucleotide sugars; Peptidoglycan biosynthesis
